# Vitamin B6 metabolism - Breznakiella homolactica
KEGG pathway bhc00750
Organism: Breznakiella homolactica (Prokaryotes > Bacteria > Spirochaetota > Breznakiella)
Derived from the reference map by orthology, which does not show that the pathway is active here.
Class: Metabolism > Metabolism of cofactors and vitamins

Reactions:
- 2-Oxo-3-hydroxy-4-phosphobutanoate <=> O-Phospho-4-hydroxy-L-threonine. O-Phospho-4-hydroxy-L-threonine + 2-Oxoglutarate <=> 2-Oxo-3-hydroxy-4-phosphobutanoate + L-Glutamate (R05085, EC 2.6.1.52). Catalysed by phosphoserine aminotransferase: serC (JFL75_06275).
- O-Phospho-4-hydroxy-L-threonine => 4-Hydroxy-L-threonine. O-Phospho-4-hydroxy-L-threonine + H2O <=> 4-Hydroxy-L-threonine + Orthophosphate (R05086, EC 4.2.3.1). Catalysed by threonine synthase: JFL75_00440, JFL75_01745, thrC (JFL75_05080).
- Pyridoxal => Pyridoxal phosphate. ATP + Pyridoxal <=> ADP + Pyridoxal phosphate (R00174, EC 2.7.1.35). Catalysed by pyridoxine kinase: pdxY (JFL75_16870).
- Pyridoxine => Pyridoxine phosphate. ATP + Pyridoxine <=> ADP + Pyridoxine phosphate (R01909, EC 2.7.1.35). Catalysed by pyridoxine kinase: pdxY.
- Pyridoxamine => Pyridoxamine phosphate. ATP + Pyridoxamine <=> ADP + Pyridoxamine phosphate (R02493, EC 2.7.1.35). Catalysed by pyridoxine kinase: pdxY.
